Organism: Tarenaya hassleriana
Source: MapMan bin assignment (PLAZA 5.0)

Genes assigned to this bin (4):
THA.LOC104820544, THA.LOC104814215, THA.LOC104810473, THA.LOC104815554

MapMan bin: Cell wall organisation > pectin > rhamnogalacturonan I > modification and degradation > glycosyltransferase (MUCI70)
Identifier: 21.3.2.2.5
Parent bin: Cell wall organisation > pectin > rhamnogalacturonan I > modification and degradation
